Organism: Aphanizomenon flos-aquae DEX188, genome GCA_017346855.1 (Cyanobacteriota); 11 of 11 orthologous groups of one pathway present.

- MurA, UDP-N-acetylglucosamine enolpyruvyl transferase (COG0766; EC 2.5.1.7): HEQ12_00255 (QSV69038.1, 459 aa)
- MurB, UDP-N-acetylmuramate dehydrogenase (COG0812; 1.3.1.98): HEQ12_07575 (QSV66828.1, 331 aa)
- MurC, UDP-N-acetylmuramate-alanine ligase (COG0773; EC 6.3.2.8): HEQ12_07580 (QSV66829.1, 486 aa)
- MurD, UDP-N-acetylmuramoylalanine-D-glutamate ligase (COG0771; EC 6.3.2.9): HEQ12_12225 (QSV67610.1, 454 aa)
- MurE, UDP-N-acetylmuramyl tripeptide synthase (COG0769; EC 6.3.2.13): HEQ12_10265 (QSV67279.1, 447 aa), HEQ12_10490 (QSV69192.1, 898 aa), HEQ12_16320 (QSV68320.1, 496 aa)
- MurF, UDP-N-acetylmuramyl pentapeptide synthase (COG0770; EC 6.3.2.10): HEQ12_11140 (QSV67428.1, 451 aa)
- Rfe, UDP-N-acetylmuramyl pentapeptide phosphotransferase/UDP-N-acetylglucosamine-1-phosphate transferase (COG0472; EC 2.7.8.13): HEQ12_07095 (QSV66744.1, 361 aa), HEQ12_14420 (QSV67991.1, 366 aa)
- MurG, UDP-N-acetylglucosamine:LPS N-acetylglucosamine transferase (COG0707; EC 2.4.1.227): HEQ12_12460 (QSV67651.1, 357 aa)
- MurI, Glutamate racemase (COG0796; EC 5.1.1.3): HEQ12_11900 (QSV67554.1, 281 aa)
- DdlA, D-alanine-D-alanine ligase (COG1181; EC 6.3.2.4): HEQ12_01400 (QSV65747.1, 339 aa), HEQ12_04185 (QSV66225.1, 331 aa), HEQ12_10490 (QSV69192.1, 898 aa), HEQ12_17640 (QSV68545.1, 353 aa)
- Alr, Alanine racemase (COG0787; EC 5.1.1.1): HEQ12_20235 (QSV68990.1, 395 aa)

Pathway or system: Mureine biosynthesis.
